# Protein homeostasis > ubiquitin-proteasome system > ubiquitin-fold protein conjugation > UFM conjugation > UFM-ligase E3 protein

Organism: Vaccinium macrocarpon
Source: MapMan bin assignment (PLAZA 5.0)

Genes assigned to this bin (1):
- vmacro03127

Identifier: 19.2.2.6.4
Parent bin: Protein homeostasis > ubiquitin-proteasome system > ubiquitin-fold protein conjugation > UFM conjugation
